EMBL GEMs Smaragdicoccus niigatensis DSM 44881 NBRC 103563: Transport
Organism: Smaragdicoccus niigatensis DSM 44881 NBRC 103563
59 reactions and 49 genes.
The model file names no subsystems; reactions are grouped by the subsystem or pathway that their identifiers have in BiGG, VMH, KEGG or MetaCyc, so a group may be only a fragment of its pathway.

- Acetyl-cystine-bimane [cytosol] ⇌ Acetyl-cystine-bimane [extracellular space]. ACYSBMNt, no gene assigned.
- L-Asparagine [extracellular space] + H+ [extracellular space] ⇌ L-Asparagine [cytosol] + H+ [cytosol]. L asparagine reversible transport via proton symport, encoded by WP_018160922.1.
- Beta-Alanine [extracellular space] + H+ [extracellular space] → Beta-Alanine [cytosol] + H+ [cytosol]. Beta Alanine transport in via proton symport, encoded by WP_018161739.1.
- Bimane [cytosol] ⇌ Bimane [extracellular space]. BMNt, no gene assigned.
- ATP [cytosol] + H2O [cytosol] + Butanesulfonate [extracellular space] → ADP [cytosol] + H+ [cytosol] + Phosphate [cytosol] + Butanesulfonate [cytosol]. Butanesulfonate transport via ABC system, encoded by WP_018158981.1 and WP_018159482.1 and WP_018163341.1.
- Calcium [cytosol] + H+ [extracellular space] ⇌ H+ [cytosol] + Calcium [extracellular space]. Calcium transport inout via proton antiporter, encoded by WP_018158664.1.
- ATP [cytosol] + Cadmium [cytosol] + H2O [cytosol] → ADP [cytosol] + H+ [cytosol] + Phosphate [cytosol] + Cadmium [extracellular space]. Cadmium transport out via ABC system (EC 3.6.3.46), encoded by WP_081628807.1.
- ATP [cytosol] + H2O [cytosol] + Choline sulfate [extracellular space] → ADP [cytosol] + H+ [cytosol] + Phosphate [cytosol] + Choline sulfate [cytosol]. Choline sulfate transport in via ABC system, no gene assigned.
- H+ [extracellular space] + L-Citrulline [extracellular space] ⇌ L-Citrulline [cytosol] + H+ [cytosol]. Citrulline reversible transport via proton symport, no gene assigned.
- H+ [cytosol] + 2 Chloride [extracellular space] ⇌ 2 Chloride [cytosol] + H+ [extracellular space]. Chloride transport via proton antiport (2:1) (periplasm), no gene assigned.
- Co2+ [cytosol] ⇌ Co2+ [extracellular space]. Cobalt (Co+2) transport via diffusion (extracellular to cytoplasm), encoded by WP_018159742.1.
- Cytosine [extracellular space] + H+ [extracellular space] → Cytosine [cytosol] + H+ [cytosol]. Cytosine transport in via proton symport, no gene assigned.
- Cytidine [extracellular space] + H+ [extracellular space] → Cytidine [cytosol] + H+ [cytosol]. Cytidine transport in via proton symport, no gene assigned.
- ATP [cytosol] + H2O [cytosol] + Ethanesulfonate [extracellular space] → ADP [cytosol] + H+ [cytosol] + Phosphate [cytosol] + Ethanesulfonate [cytosol]. Ethanesulfonate transport via ABC system, encoded by WP_018158981.1 and WP_018159482.1 and WP_018163341.1.
- ATP [cytosol] + H2O [cytosol] + Fe2+ [extracellular space] → ADP [cytosol] + Fe2+ [cytosol] + H+ [cytosol] + Phosphate [cytosol]. Iron (II) transport via ABC system, encoded by WP_018161246.1 or (WP_018162478.1 and WP_081628702.1).
- ATP [cytosol] + H2O [cytosol] + Fe3+ [extracellular space] → ADP [cytosol] + Fe3+ [cytosol] + H+ [cytosol] + Phosphate [cytosol]. Iron (III) transport via ABC system (EC 3.6.3.30), encoded by WP_018162478.1 and WP_081628702.1.
- Phosphoenolpyruvate [cytosol] + D-Fructose [extracellular space] → D-Fructose 1-phosphate [cytosol] + Pyruvate [cytosol]. D-fructose transport via PEP:Pyr PTS, encoded by WP_018161520.1 or (WP_018161520.1 and WP_018161523.1).
- D-Fructose [periplasm] + H+ [periplasm] → D-Fructose [cytosol] + H+ [cytosol]. D-fructose transport in via proton symport (periplasm), encoded by WP_018161075.1.
- Fumarate [extracellular space] + H+ [extracellular space] ⇌ Fumarate [cytosol] + H+ [cytosol]. Fumarate reversible transport via symport, encoded by WP_018159961.1.
- D-Galactose [extracellular space] + H+ [extracellular space] → D-Galactose [cytosol] + H+ [cytosol]. D galactose transport in via proton symport, encoded by WP_018161907.1 or WP_018163488.1.
- Phosphoenolpyruvate [cytosol] + Galactitol [extracellular space] → Galactitol 1-phosphate [cytosol] + Pyruvate [cytosol]. Galactitol transport via PEP:Pyr PTS, no gene assigned.
- D-Glucuronate [extracellular space] + H+ [extracellular space] ⇌ D-Glucuronate [cytosol] + H+ [cytosol]. D-glucuronate transport via proton symport, reversible, no gene assigned.
- ATP [cytosol] + H2O [cytosol] + L-Glutamate [extracellular space] → ADP [cytosol] + L-Glutamate [cytosol] + H+ [cytosol] + Phosphate [cytosol]. L-glutamate transport via ABC system (EC 3.6.3.21), encoded by WP_018161215.1 and WP_026306458.1.
- Glycine betaine [extracellular space] + H+ [extracellular space] ⇌ Glycine betaine [cytosol] + H+ [cytosol]. Glycine betaine transport via proton symport, reversible, no gene assigned.
- ATP [cytosol] + H2O [cytosol] + Bicarbonate [extracellular space] → ADP [cytosol] + H+ [cytosol] + Bicarbonate [cytosol] + Phosphate [cytosol]. Bicarbonate transport via ABC, no gene assigned.
- H+ [periplasm] + Hexadecanoate (n-C16:0) [periplasm] → H+ [cytosol] + Hexadecanoate (n-C16:0) [cytosol]. Hexadecanoate transport via proton symport, encoded by WP_026306575.1.
- ATP [cytosol] + H2O [cytosol] + Hexanesulfonate [extracellular space] → ADP [cytosol] + H+ [cytosol] + Phosphate [cytosol] + Hexanesulfonate [cytosol]. Hexanesulfonate transport via ABC system, encoded by WP_018158981.1 and WP_018159482.1 and WP_018163341.1.
- H+ [extracellular space] + L-Histidine [extracellular space] ⇌ H+ [cytosol] + L-Histidine [cytosol]. L histidine reversible transport via proton symport, encoded by WP_018162679.1.
- H+ [extracellular space] + Myo-Inositol [extracellular space] ⇌ H+ [cytosol] + Myo-Inositol [cytosol]. Inositol transport in via proton symport, no gene assigned.
- ATP [cytosol] + H2O [cytosol] + Isethionate [extracellular space] → ADP [cytosol] + H+ [cytosol] + Phosphate [cytosol] + Isethionate [cytosol]. Isethionate transport via ABC system, encoded by WP_018158981.1 and WP_018159482.1 and WP_018163341.1.
- ATP [cytosol] + H2O [cytosol] + L-Leucine [extracellular space] → ADP [cytosol] + H+ [cytosol] + L-Leucine [cytosol] + Phosphate [cytosol]. L-leucine transport via ABC system, encoded by WP_018160620.1 and WP_018160622.1 and WP_018160623.1 and WP_018160624.1 and WP_051090800.1.
- L-Lysine [cytosol] + H+ [extracellular space] → H+ [cytosol] + L-Lysine [extracellular space]. L lysine transport out via proton antiport reversible, encoded by WP_018162524.1.
- H+ [extracellular space] + L-Malate [extracellular space] ⇌ H+ [cytosol] + L-Malate [cytosol]. L malate reversible transport via proton symport, encoded by WP_018159961.1.
- Magnesium [extracellular space] → Magnesium [cytosol]. Magnesium transport in/out via permease (no H+), encoded by WP_018159742.1 or WP_018159747.1 or WP_018160305.1.
- H+ [extracellular space] + Mn2+ [extracellular space] → H+ [cytosol] + Mn2+ [cytosol]. Manganese transport in via proton symport, no gene assigned.
- ATP [cytosol] + H2O [cytosol] + Methanesulfonate [extracellular space] → ADP [cytosol] + H+ [cytosol] + Methanesulfonate [cytosol] + Phosphate [cytosol]. Methanesulfonate transport via ABC system, encoded by WP_018158981.1 and WP_018159482.1 and WP_018163341.1.
- Sodium [cytosol] + 2 H+ [extracellular space] → 2 H+ [cytosol] + Sodium [extracellular space]. Sodium proton antiporter (H:NA is 2), encoded by WP_018162323.1.
- 3 H+ [cytosol] + H2O [cytosol] + NADPH [cytosol] + CO2 [periplasm] + Plastoquinone [periplasm] → Bicarbonate [cytosol] + NADP+ [cytosol] + 3 H+ [periplasm] + Plastoquinol [periplasm]. Active co2 transporter facilitator (periplasm), no gene assigned.
- ATP [cytosol] + H2O [cytosol] + Nickel [extracellular space] → ADP [cytosol] + H+ [cytosol] + Nickel [cytosol] + Phosphate [cytosol]. Nickel transport via ABC system (EC 3.6.3.24), encoded by WP_081628887.1.
- H+ [periplasm] + Undecaprenyl diphosphate galactose-rhamnose-mannose-abequose-acetyl [cytosol] → H+ [cytosol] + Undecaprenyl diphosphate galactose-rhamnose-mannose-abequose-acetyl [periplasm]. O-antigen unit (O5) translocase, no gene assigned.
- Undecaprenyl diphosphate galactose-rhamnose-mannose-abequose-acetyl [periplasm] → Undecaprenyl diphosphate galactose-rhamnose-mannose-abequose-acetyl [extracellular space]. O-antigen unit (O5) translocase, no gene assigned.
- H+ [extracellular space] + Octadecanoate (n-C18:0) [extracellular space] → H+ [cytosol] + Octadecanoate (n-C18:0) [cytosol]. Octadecanoate transport via proton symport, no gene assigned.
- H+ [periplasm] + Octadecenoate (n-C18:1) [periplasm] → H+ [cytosol] + Octadecenoate (n-C18:1) [cytosol]. Octadecenoate transport via proton symport, no gene assigned.
- Phthiocerol dimycocerosate A (Mtb) [cytosol] → Phthiocerol dimycocerosate A (Mtb) [extracellular space]. Pdima translocase, no gene assigned.
- ATP [cytosol] + H2O [cytosol] + Phosphate [extracellular space] → ADP [cytosol] + H+ [cytosol] + 2 Phosphate [cytosol]. Phosphate transport via ABC system (EC 3.6.3.27), encoded by WP_018160354.1.
- H+ [extracellular space] + Sulfate [extracellular space] → H+ [cytosol] + Sulfate [cytosol]. Sulfate transport in via proton symport, encoded by WP_026306422.1.
- Sulfur [extracellular space] ⇌ Sulfur [cytosol]. Sulfur diffusion, spontaneous (no gene).
- ATP [cytosol] + H2O [cytosol] + Sulfoacetate [extracellular space] → ADP [cytosol] + H+ [cytosol] + Phosphate [cytosol] + Sulfoacetate [cytosol]. Sulfoacetate transport via ABC system, encoded by WP_018158981.1 and WP_018159482.1 and WP_018163341.1.
- ATP [cytosol] + H2O [cytosol] + Sulfate [extracellular space] → ADP [cytosol] + H+ [cytosol] + Phosphate [cytosol] + Sulfate [cytosol]. Sulfate transport via ABC system (EC 3.6.3.25), encoded by WP_018162158.1 or (WP_018161296.1 and WP_018161297.1 and WP_018161298.1 and WP_018161299.1).
- ATP [cytosol] + H2O [cytosol] + Taurine [extracellular space] → ADP [cytosol] + H+ [cytosol] + Phosphate [cytosol] + Taurine [cytosol]. Taurine transport via ABC system (EC 3.6.3.36), encoded by (WP_018158981.1 and WP_018159482.1 and WP_018163341.1) or (WP_018163341.1 and WP_018163343.1 and WP_026306918.1).
- ATP [cytosol] + H2O [cytosol] + Thiosulfate [extracellular space] → ADP [cytosol] + H+ [cytosol] + Phosphate [cytosol] + Thiosulfate [cytosol]. Thiosulfate transport via ABC system (EC 3.6.3.25), encoded by WP_018162158.1 or (WP_018161296.1 and WP_018161297.1 and WP_018161298.1 and WP_018161299.1).
- H+ [extracellular space] + Uracil [extracellular space] → H+ [cytosol] + Uracil [cytosol]. Uracil transport in via proton symport, encoded by WP_081628905.1.
- Cadmium [cytosol] + H+ [extracellular space] + Potassium [extracellular space] → H+ [cytosol] + Potassium [cytosol] + Cadmium [extracellular space]. Cadminum transport out via antiport, encoded by WP_026306321.1.
- Potassium [cytosol] + Sodium [extracellular space] → Sodium [cytosol] + Potassium [extracellular space]. NAKtr, encoded by WP_018160744.1.
- ATP [cytosol] + H2O [cytosol] + Potassium [extracellular space] → ADP [cytosol] + H+ [cytosol] + Potassium [cytosol] + Phosphate [cytosol]. Potassium ABC transporter (EC 3.6.3.12), encoded by WP_018158692.1 and WP_018158693.1 and WP_026306028.1.
- Zinc [cytosol] + H+ [extracellular space] + Potassium [extracellular space] → H+ [cytosol] + Potassium [cytosol] + Zinc [extracellular space]. Zinc transport out via antiport, encoded by WP_026306321.1.
- ATP [cytosol] + H2O [cytosol] + Zinc [extracellular space] → ADP [cytosol] + H+ [cytosol] + Phosphate [cytosol] + Zinc [cytosol]. Zinc transport via ABC system (EC 3.6.3.5), no gene assigned.
- ATP [cytosol] + H2O [cytosol] + Cu2+ [extracellular space] → ADP [cytosol] + Cu2+ [cytosol] + H+ [cytosol] + Phosphate [cytosol]. Copper transport via ABC system (EC 3.6.3.4), encoded by WP_018160139.1.
- ATP [cytosol] + Cu2+ [cytosol] + H2O [cytosol] → ADP [cytosol] + H+ [cytosol] + Phosphate [cytosol] + Cu2+ [extracellular space]. Copper export via ATPase (EC 3.6.3.4), encoded by WP_018160139.1 or WP_018160430.1 or WP_018162198.1.

Genes: WP_018160922.1, WP_018161739.1, WP_018158981.1, WP_018159482.1, WP_018163341.1, WP_018158664.1, WP_081628807.1, WP_026306321.1, WP_018159742.1, WP_018160139.1, WP_018160430.1, WP_018162198.1, WP_018161246.1, WP_018162478.1, WP_081628702.1, WP_018161520.1, WP_018161523.1, WP_018161075.1, WP_018159961.1, WP_018161907.1, WP_018163488.1, WP_018161215.1, WP_026306458.1, WP_026306575.1, WP_018162679.1, WP_018158692.1, WP_018158693.1, WP_026306028.1, WP_018160620.1, WP_018160622.1, WP_018160623.1, WP_018160624.1, WP_051090800.1, WP_018162524.1, WP_018159747.1, WP_018160305.1, WP_018160744.1, WP_018162323.1, WP_081628887.1, WP_018160354.1, WP_026306422.1, WP_018162158.1, WP_018161296.1, WP_018161297.1, WP_018161298.1, WP_018161299.1, WP_018163343.1, WP_026306918.1, WP_081628905.1